Fatty acid beta-oxidation in Dromaius novaehollandiae

Class: Lipid metabolism. Proteins placed by automatic annotation (unreviewed entries).

Member: carnitine O-palmitoyltransferase (EC 2.3.1.21). Genes: CPT1A (A0A8C4J4Q1)
  (R)-carnitine + hexadecanoyl-CoA = O-hexadecanoyl-(R)-carnitine + CoA [RHEA:12661]
Member: carnitine O-palmitoyltransferase (EC 2.3.1.21); carnitine O-octanoyltransferase (EC 2.3.1.137). Genes: CPT2 (A0A8C4K2P6)
  (R)-carnitine + hexadecanoyl-CoA = O-hexadecanoyl-(R)-carnitine + CoA [RHEA:12661]
  octanoyl-CoA + (R)-carnitine = O-octanoyl-(R)-carnitine + CoA [RHEA:17177]
  4,8-dimethylnonanoyl-CoA + (R)-carnitine = O-4,8-dimethylnonanoyl-(R)-carnitine + CoA [RHEA:44860]
  decanoyl-CoA + (R)-carnitine = O-decanoyl-(R)-carnitine + CoA [RHEA:44828]
  (R)-carnitine + octadecanoyl-CoA = O-octadecanoyl-(R)-carnitine + CoA [RHEA:44840]
  tetradecanoyl-CoA + (R)-carnitine = O-tetradecanoyl-(R)-carnitine + CoA [RHEA:44832]
  eicosanoyl-CoA + (R)-carnitine = O-eicosanoyl-(R)-carnitine + CoA [RHEA:44844]
  (9Z)-tetradecenoyl-CoA + (R)-carnitine = O-(9Z)-tetradecenoyl-(R)-carnitine + CoA [RHEA:44848]
  (R)-carnitine + (9Z)-octadecenoyl-CoA = O-(9Z)-octadecenoyl-(R)-carnitine + CoA [RHEA:44856]
  dodecanoyl-CoA + (R)-carnitine = O-dodecanoyl-R-carnitine + CoA [RHEA:40279]
  (5Z)-tetradecenoyl-CoA + (R)-carnitine = O-(5Z)-tetradecenoyl-(R)-carnitine + CoA [RHEA:44852]
Member: carnitine O-palmitoyltransferase (EC 2.3.1.21); carnitine O-octanoyltransferase (EC 2.3.1.137). Genes: CPT2 (A0A8C4K555)
  (R)-carnitine + hexadecanoyl-CoA = O-hexadecanoyl-(R)-carnitine + CoA [RHEA:12661]
  octanoyl-CoA + (R)-carnitine = O-octanoyl-(R)-carnitine + CoA [RHEA:17177]
  4,8-dimethylnonanoyl-CoA + (R)-carnitine = O-4,8-dimethylnonanoyl-(R)-carnitine + CoA [RHEA:44860]
  eicosanoyl-CoA + (R)-carnitine = O-eicosanoyl-(R)-carnitine + CoA [RHEA:44844]
  (9Z)-tetradecenoyl-CoA + (R)-carnitine = O-(9Z)-tetradecenoyl-(R)-carnitine + CoA [RHEA:44848]
  decanoyl-CoA + (R)-carnitine = O-decanoyl-(R)-carnitine + CoA [RHEA:44828]
  (R)-carnitine + octadecanoyl-CoA = O-octadecanoyl-(R)-carnitine + CoA [RHEA:44840]
  (R)-carnitine + (9Z)-octadecenoyl-CoA = O-(9Z)-octadecenoyl-(R)-carnitine + CoA [RHEA:44856]
  dodecanoyl-CoA + (R)-carnitine = O-dodecanoyl-R-carnitine + CoA [RHEA:40279]
  (5Z)-tetradecenoyl-CoA + (R)-carnitine = O-(5Z)-tetradecenoyl-(R)-carnitine + CoA [RHEA:44852]
  tetradecanoyl-CoA + (R)-carnitine = O-tetradecanoyl-(R)-carnitine + CoA [RHEA:44832]
Member: enoyl-CoA hydratase (EC 4.2.1.17); long-chain-3-hydroxyacyl-CoA dehydrogenase (EC 1.1.1.211). Genes: HADHA (A0A8C4KV66)
  a (3S)-3-hydroxyacyl-CoA = a (2E)-enoyl-CoA + H2O [RHEA:16105]
  a 4-saturated-(3S)-3-hydroxyacyl-CoA = a (3E)-enoyl-CoA + H2O [RHEA:20724]
  (3S)-hydroxyhexadecanoyl-CoA + NAD(+) = 3-oxohexadecanoyl-CoA + NADH + H(+) [RHEA:31159]
  (3S)-hydroxydecanoyl-CoA + NAD(+) = 3-oxodecanoyl-CoA + NADH + H(+) [RHEA:31187]
  (3S)-hydroxyhexadecanoyl-CoA = (2E)-hexadecenoyl-CoA + H2O [RHEA:31163]
  (3S)-hydroxyoctanoyl-CoA + NAD(+) = 3-oxooctanoyl-CoA + NADH + H(+) [RHEA:31195]
  (3S)-hydroxyoctanoyl-CoA = (2E)-octenoyl-CoA + H2O [RHEA:31199]
  (3S)-3-hydroxydodecanoyl-CoA + NAD(+) = 3-oxododecanoyl-CoA + NADH + H(+) [RHEA:31179]
  (3S)-3-hydroxydodecanoyl-CoA = (2E)-dodecenoyl-CoA + H2O [RHEA:31075]
  (3S)-hydroxytetradecanoyl-CoA + NAD(+) = 3-oxotetradecanoyl-CoA + NADH + H(+) [RHEA:31167]
  a long-chain (3S)-3-hydroxy fatty acyl-CoA + NAD(+) = a long-chain 3-oxo-fatty acyl-CoA + NADH + H(+) [RHEA:52656]
  1'-[1,2-di-(9Z,12Z-octadecadienoyl)-sn-glycero-3-phospho]-3'-[1-(9Z,12Z-octadecadienoyl)-sn-glycero-3-phospho]-glycerol + hexadecanoyl-CoA = 1'-[1,2-di-(9Z,12Z-octadecadienoyl)-sn-glycero-3-phospho]-3'-[1-(9Z,12Z-octadecadienoyl)-2-hexadecanoyl-sn-glycero-3-phospho]-glycerol + CoA [RHEA:43680]
  1'-[1,2-di-(9Z,12Z-octadecadienoyl)-sn-glycero-3-phospho]-3'-[1-(9Z,12Z-octadecadienoyl)-sn-glycero-3-phospho]-glycerol + (9Z,12Z)-octadecadienoyl-CoA = 1',3'-bis-[1,2-di-(9Z,12Z-octadecadienoyl)-sn-glycero-3-phospho]-glycerol + CoA [RHEA:43672]
  1'-[1,2-di-(9Z,12Z-octadecadienoyl)-sn-glycero-3-phospho]-3'-[1-(9Z,12Z-octadecadienoyl)-sn-glycero-3-phospho]-glycerol + (9Z)-octadecenoyl-CoA = 1'-[1,2-di-(9Z,12Z-octadecadienoyl)-sn-glycero-3-phospho]-3'-[1-(9Z,12Z-octadecadienoyl)-2-(9Z-octadecenoyl)-sn-glycero-3-phospho]-glycerol + CoA [RHEA:43676]
Member: carnitine O-octanoyltransferase (EC 2.3.1.137). Genes: CROT (A0A8C4J3P0)
  octanoyl-CoA + (R)-carnitine = O-octanoyl-(R)-carnitine + CoA [RHEA:17177]
  4,8-dimethylnonanoyl-CoA + (R)-carnitine = O-4,8-dimethylnonanoyl-(R)-carnitine + CoA [RHEA:44860]
Member: 3-hydroxyacyl-CoA dehydrogenase (EC 1.1.1.35); enoyl-CoA hydratase (EC 4.2.1.17); Delta(3)-Delta(2)-enoyl-CoA isomerase (EC 5.3.3.8). Genes: EHHADH (A0A8C4JU03)
  a (3S)-3-hydroxyacyl-CoA + NAD(+) = a 3-oxoacyl-CoA + NADH + H(+) [RHEA:22432]
  a 4-saturated-(3S)-3-hydroxyacyl-CoA = a (3E)-enoyl-CoA + H2O [RHEA:20724]
  a (3E)-enoyl-CoA = a 4-saturated (2E)-enoyl-CoA [RHEA:45228]
  a (3Z)-enoyl-CoA = a 4-saturated (2E)-enoyl-CoA [RHEA:45900]
  (3S)-hydroxyhexadecanoyl-CoA + NAD(+) = 3-oxohexadecanoyl-CoA + NADH + H(+) [RHEA:31159]
  (3S)-hydroxyhexanoyl-CoA = (2E)-hexenoyl-CoA + H2O [RHEA:30547]
  (3S)-hydroxydecanoyl-CoA = (2E)-decenoyl-CoA + H2O [RHEA:31191]
  (3S)-hydroxydecanoyl-CoA + NAD(+) = 3-oxodecanoyl-CoA + NADH + H(+) [RHEA:31187]
  (3E)-decenoyl-CoA = (2E)-decenoyl-CoA [RHEA:45752]
  (3E)-hexenoyl-CoA = (2E)-hexenoyl-CoA [RHEA:45736]
  (3S)-hydroxyhexadecanoyl-CoA = (2E)-hexadecenoyl-CoA + H2O [RHEA:31163]
  (3E,5Z)-octadienoyl-CoA = (2E,5Z)-octadienoyl-CoA [RHEA:49932]
  (3Z)-hexenoyl-CoA = (2E)-hexenoyl-CoA [RHEA:45748]
  (3E,5Z)-tetradecadienoyl-CoA = (2E,5Z)-tetradecadienoyl-CoA [RHEA:47464]
  (2E)-hexadecenedioyl-CoA + H2O = (3S)-hydroxyhexadecanedioyl-CoA [RHEA:40259]
  (3S)-hydroxyhexadecanedioyl-CoA + NAD(+) = 3-oxohexadecanedioyl-CoA + NADH + H(+) [RHEA:40267]
  (2S,3S)-3-hydroxy-2-methylbutanoyl-CoA = (2E)-2-methylbut-2-enoyl-CoA + H2O [RHEA:31119]
Member: 3-hydroxyacyl-CoA dehydrogenase (EC 1.1.1.35); enoyl-CoA hydratase (EC 4.2.1.17); Delta(3)-Delta(2)-enoyl-CoA isomerase (EC 5.3.3.8). Genes: EHHADH (A0A8C4JTS6)
  a (3S)-3-hydroxyacyl-CoA + NAD(+) = a 3-oxoacyl-CoA + NADH + H(+) [RHEA:22432]
  a 4-saturated-(3S)-3-hydroxyacyl-CoA = a (3E)-enoyl-CoA + H2O [RHEA:20724]
  a (3E)-enoyl-CoA = a 4-saturated (2E)-enoyl-CoA [RHEA:45228]
  a (3Z)-enoyl-CoA = a 4-saturated (2E)-enoyl-CoA [RHEA:45900]
  (3S)-hydroxyhexadecanoyl-CoA + NAD(+) = 3-oxohexadecanoyl-CoA + NADH + H(+) [RHEA:31159]
  (3S)-hydroxyhexanoyl-CoA = (2E)-hexenoyl-CoA + H2O [RHEA:30547]
  (3S)-hydroxydecanoyl-CoA = (2E)-decenoyl-CoA + H2O [RHEA:31191]
  (3S)-hydroxydecanoyl-CoA + NAD(+) = 3-oxodecanoyl-CoA + NADH + H(+) [RHEA:31187]
  (3E)-decenoyl-CoA = (2E)-decenoyl-CoA [RHEA:45752]
  (3E)-hexenoyl-CoA = (2E)-hexenoyl-CoA [RHEA:45736]
  (3S)-hydroxyhexadecanoyl-CoA = (2E)-hexadecenoyl-CoA + H2O [RHEA:31163]
  (3E,5Z)-octadienoyl-CoA = (2E,5Z)-octadienoyl-CoA [RHEA:49932]
  (3E,5Z)-tetradecadienoyl-CoA = (2E,5Z)-tetradecadienoyl-CoA [RHEA:47464]
  (3Z)-hexenoyl-CoA = (2E)-hexenoyl-CoA [RHEA:45748]
  (2E)-hexadecenedioyl-CoA + H2O = (3S)-hydroxyhexadecanedioyl-CoA [RHEA:40259]
  (2S,3S)-3-hydroxy-2-methylbutanoyl-CoA = (2E)-2-methylbut-2-enoyl-CoA + H2O [RHEA:31119]
  (3S)-hydroxyhexadecanedioyl-CoA + NAD(+) = 3-oxohexadecanedioyl-CoA + NADH + H(+) [RHEA:40267]
Member. Genes: ENSDNVG00000004307.1 (A0A8C4JBS3)
  4,8-dimethylnonanoyl-CoA + (R)-carnitine = O-4,8-dimethylnonanoyl-(R)-carnitine + CoA [RHEA:44860]
Other members. Genes: LOC135324835 (A0A8C4KG87)
